Organism: Eucalyptus grandis
Source: MapMan bin assignment (MapMan 3, Phytozome 201)

Genes assigned to this bin (6):
- LOC104450457 (serine hydroxymethyltransferase 7)
- EUGRSUZ_E00610
- EUGRSUZ_F02167
- EUGRSUZ_I00584
- LOC104451999 (serine hydroxymethyltransferase 3, chloroplastic)
- LOC104446031 (serine hydroxymethyltransferase 4)

MapMan bin: C1-metabolism > glycine hydroxymethyltransferase
Identifier: 25.1
Parent bin: C1-metabolism
